4-aminobutanoate degradation in Mastacembelus armatus

Class: Amino-acid degradation. Proteins placed by automatic annotation (unreviewed entries).

Member: succinate-semialdehyde dehydrogenase (NAD(+)) (EC 1.2.1.24); succinate-semialdehyde dehydrogenase [NAD(P)(+)] (EC 1.2.1.16). Genes: ENSMAMG00000018201.2 (A0A3Q3MHS5)
  succinate semialdehyde + NAD(+) + H2O = succinate + NADH + 2 H(+) [RHEA:13217]
